# Chromatin organisation > post-translational histone modification > histone lysine methylation > JmjC group histone demethylase activities > histone demethylase (PKDM9)

Organism: Quercus lobata
Source: MapMan bin assignment (PLAZA 5.0)

Genes assigned to this bin (2):
- ELF6 (Zinc finger (C2H2 type) family protein / transcription factor jumonji (jmj) family protein)
- REF6 (relative of early flowering 6)

Identifier: 12.3.3.8.6
Parent bin: Chromatin organisation > post-translational histone modification > histone lysine methylation > JmjC group histone demethylase activities
